Organism: Gemmatimonas aurantiaca T-27. Proteins placed by automatic annotation (unreviewed entries).

Sub-pathway: 1-deoxy-D-xylulose 5-phosphate from D-glyceraldehyde 3-phosphate and pyruvate
Step 1 of 1: 1-deoxy-D-xylulose-5-phosphate synthase (EC 2.2.1.7). Genes: dxs (GAU_1866, C1A483)
  D-glyceraldehyde 3-phosphate + pyruvate + H(+) = 1-deoxy-D-xylulose 5-phosphate + CO2 [RHEA:12605]

Pathway: 1-deoxy-D-xylulose 5-phosphate biosynthesis (metabolic intermediate biosynthesis) in Gemmatimonas aurantiaca T-27.
